TRNA-queuosine biosynthesis in Crateriforma conspicua

Class: tRNA modification. Proteins placed by automatic annotation (unreviewed entries).

Member: preQ1 synthase (EC 1.7.1.13). Genes: queF (Pan14r_01600, A0A5C5Y348)
  7-aminomethyl-7-carbaguanine + 2 NADP(+) = 7-cyano-7-carbaguanine + 2 NADPH + 3 H(+) [RHEA:13409]
Member: tRNA-guanosine(34) preQ1 transglycosylase (EC 2.4.2.29). Genes: tgt (Pan14r_24910, A0A5C5Y4K7)
  7-aminomethyl-7-carbaguanine + guanosine(34) in tRNA = 7-aminomethyl-7-carbaguanosine(34) in tRNA + guanine [RHEA:24104]
Member: S-adenosylmethionine:tRNA ribosyltransferase-isomerase (EC 2.4.99.17). Genes: queA (Pan14r_25220, A0A5C5Y6H2)
  7-aminomethyl-7-carbaguanosine(34) in tRNA + S-adenosyl-L-methionine = epoxyqueuosine(34) in tRNA + adenine + L-methionine + 2 H(+) [RHEA:32155]
